Organism: Sulfurimicrobium lacus. Proteins placed by automatic annotation (unreviewed entries).

Sub-pathway: glycine from L-serine
Step 1 of 1: glycine hydroxymethyltransferase (EC 2.1.2.1). Genes: glyA1 (SKTS_04850, A0A6F8VA12)
  (6R)-5,10-methylene-5,6,7,8-tetrahydrofolate + glycine + H2O = (6S)-5,6,7,8-tetrahydrofolate + L-serine [RHEA:15481]

Pathway: glycine biosynthesis (amino-acid biosynthesis) in Sulfurimicrobium lacus.
